One subsystem of EMBL GEMs Saccharopolyspora jiangxiensis CGMCC 4 3529, a genome-scale metabolic model of Saccharopolyspora jiangxiensis CGMCC 4 3529: 6 reactions and 7 genes.
The model file names no subsystems; reactions are grouped by the subsystem or pathway that their identifiers have in BiGG, VMH, KEGG or MetaCyc, so a group may be only a fragment of its pathway.

1. Acetyl CoA C acyltransferase  decanoyl CoA, EC 2.3.1.16
   Acetyl-CoA + Decanoyl CoA ⇌ 3-Oxododecanoyl-CoA + CoA  (cytosol)
   Genes: WP_093349473.1

2. Acetyl CoA C acyltransferase  dodecanoyl CoA
   Acetyl-CoA + Dodecanoyl CoA n C120CoA ⇌ 3-Oxotetradecanoyl-CoA + CoA  (cytosol)
   Genes: WP_093349473.1

3. Acyl CoA dehydrogenase  2 methylbutnoyl CoA, EC 1.3.99.2
   O2 + 2 2-Methylbutanoyl-CoA → 2 H2O + 2 Trans-2-Methylbut-2-enoyl-CoA  (cytosol)
   Genes: WP_093354569.1 or WP_093358034.1

4. Acyl CoA dehydrogenase  decanoyl CoA, EC 1.1.1, 1.3.99.3
   NAD+ + Decanoyl CoA ⇌ Trans-Dec-2-enoyl-CoA + H+ + NADH  (cytosol)
   Genes: WP_093349945.1 or WP_093353571.1

5. Acyl CoA dehydrogenase  dodecanoyl CoA
   NAD+ + Dodecanoyl CoA n C120CoA ⇌ H+ + NADH + Trans Dodec 2 enoyl CoA  (cytosol)
   Genes: WP_093349945.1 or WP_093353571.1

6. B-ketoacyl synthetase (n-C14:0), EC 2.3.1.41
   Acetyl-CoA + 17 H+ + 6 Malonyl-CoA + 12 NADPH → 6 CO2 + 7 CoA + 5 H2O + 12 NADP+ + Tetradecanoate (n-C14:0)  (cytosol)
   Genes: WP_093347295.1 and WP_093356510.1

Subsystem: Lipids